CTP biosynthesis via de novo pathway in Theobroma cacao

Class: Pyrimidine metabolism. Proteins placed by automatic annotation (unreviewed entries).

Sub-pathway: CTP from UDP
Step 2 of 2: CTP synthase (glutamine hydrolyzing) (EC 6.3.4.2). Genes: TCM_004769 (A0A061DR19), TCM_005955 (A0A061DVR3), TCM_033690 (A0A061FIK3)
  UTP + L-glutamine + ATP + H2O = CTP + L-glutamate + ADP + phosphate + 2 H(+) [RHEA:26426]

Not placed at a step:
Other members. Genes: TCM_001405 (A0A061DIT8), TCM_022397 (A0A061EUK4)
